A KEGG organism pathway
Organism: Phascolarctos cinereus (koala) (Eukaryotes > Animals > Mammals > other Metatheria)
Projected from a reference pathway through KEGG orthologs, so not all of it need apply to this organism.

Interactions and regulation (reference wiring, genes placed by orthology)
  TLR5 activates NFKB1/RELA.
  NFKB1/RELA induces expression of TNF.
  TLR2 activates NFKB1/RELA.
  TLR4 activates NFKB1/RELA.
  IFNG activates IFNGR1/IFNGR2.
  IFNGR1/IFNGR2 activates STAT1.
  STAT1 induces expression of 110215807 [TBX21]/110215917 [TBX21].
  110215807 [TBX21]/110215917 [TBX21] inhibits and induces expression of IL4 and IL5.
  110215807 [TBX21]/110215917 [TBX21] induces expression of IL12RB2.
  IL12RB2 activates STAT4.
  IL12RB2 indirectly induces expression of IL18R1/IL18RAP.
  STAT4 induces expression of IL2.
  IL18R1/IL18RAP indirectly activates JUN and NFKB1/RELA.
  JUN induces expression of IFNG.
  NFKB1/RELA induces expression of IFNG.
  IL18/LOC110210730/LOC110210731 activates IL18R1/IL18RAP.
  NFKB1/RELA induces expression of IL12A/IL12B.
  IL12A/IL12B activates IL12RB2 and IL12RB1.
  IL12RB1 activates STAT4.
  IL12RB1 indirectly induces expression of IL18R1/IL18RAP.
  TGFB1/TGFB2/TGFB3 indirectly activates SMAD2/SMAD3.
  IL6 indirectly activates STAT3.
  STAT3 induces expression of IL21.
  IL21 activates IL21R.
  IL21R activates STAT3.
  STAT3 indirectly activates IL23R.
  IL23R activates STAT3.
  STAT3 induces expression of RORC and RORA.
  RORA induces expression of IL17A/IL17F and IL22.
  RORC induces expression of IL17A/IL17F and IL22.
  FOXP3 inhibits RORC.
  IL23A activates IL23R and IL12RB1.
  IL12RB1 activates STAT3.
  IL4 activates IL4R and IL2RG.
  IL2RG activates STAT6.
  STAT6 induces expression of GATA3 and IL10.
  GATA3 indirectly induces expression of IL4.
  GATA3 induces expression of IL5 and IL13.
  GATA3 indirectly inhibits IFNG.
  IL4R activates STAT6.
  MAF induces expression of IL4.
  NFATC1 induces expression of IL4.
  TGFB1/TGFB2/TGFB3 indirectly activates FOXP3.

Genes
  NFKB1 (110209686): LOW QUALITY PROTEIN: nuclear factor NF-kappa-B p105 subunit [K02580]
  TNF (110199397): tumor necrosis factor [K03156]
  IL1A (110192428): interleukin-1 alpha [K04383]
  NFATC1 (110208752): nuclear factor of activated T-cells, cytoplasmic 1 isoform X1 [K04446]
  JUN (110212948): transcription factor AP-1 [K04448]
  SMAD2 (110207982): mothers against decapentaplegic homolog 2 isoform X1 [K04500]
  IL1B (110192539): interleukin-1 beta [K04519]
  IFNG (110211092): interferon gamma isoform X1 [K04687]
  STAT3 (110198372): signal transducer and activator of transcription 3 isoform X1 [K04692]
  RELA (110195563): transcription factor p65 isoform X1 [K04735]
  IL12RB1 (110223476): interleukin-12 receptor subunit beta-1 isoform X1 [K05063]
  IL12RB2 (110212954): interleukin-12 receptor subunit beta-2 isoform X1 [K05064]
  IL23R (110212868): interleukin-23 receptor isoform X1 [K05065]
  IL2RG (110201024): cytokine receptor common subunit gamma isoform X1 [K05070]
  IL4R (110221658): interleukin-4 receptor subunit alpha isoform X1 [K05071]
  IL21R (110221598): interleukin-21 receptor [K05075]
  IFNGR1 (110208928): interferon gamma receptor 1 [K05132]
  IFNGR2 (110214784): interferon gamma receptor 2 [K05133]
  IL18R1 (110209399): interleukin-18 receptor 1 [K05173]
  IL18RAP (110209400): interleukin-18 receptor accessory protein isoform X1 [K05174]
  IL6 (110213115): interleukin-6 [K05405]
  IL12A (110210080): interleukin-12 subunit alpha [K05406]
  IL12B (110212378): interleukin-12 subunit beta [K05425]
  IL23A (110210932): interleukin-23 subunit alpha isoform X1 [K05426]
  IL5 (110211821): interleukin-5 [K05428]
  IL2 (110223001): interleukin-2-like [K05429]
  IL4 (110211817): interleukin-4 [K05430]
  IL21 (110222957): interleukin-21 [K05434]
  IL13 (110211655): interleukin-13 [K05435]
  IL10 (110219537): interleukin-10 [K05443]
  IL22 (110211145): interleukin-22 [K05445]
  IL18 (110210675): interleukin-18 [K05482]
  LOC110210730 (110210730): interleukin-18-like [K05482]
  LOC110210731 (110210731): interleukin-18-like [K05482]
  IL17A (110213611): interleukin-17A [K05489]
  IL17F (110213478): interleukin-17F [K05494]
  110199338: rano class II histocompatibility antigen, A beta chain-like isoform X1 [K06752]
  110199339: HLA class II histocompatibility antigen, DQ beta 2 chain-like [K06752]
  110199388: H-2 class II histocompatibility antigen, A-R alpha chain-like [K06752]
  110199389: mamu class II histocompatibility antigen, DR alpha chain-like [K06752]
  110199403: rano class II histocompatibility antigen, A beta chain-like [K06752]
  110199459: HLA class II histocompatibility antigen, DM beta chain isoform X1 [K06752]
  110199460: HLA class II histocompatibility antigen, DM alpha chain isoform X1 [K06752]
  110201282: H-2 class II histocompatibility antigen, E-S beta chain-like [K06752]
  110203296: DLA class II histocompatibility antigen, DR-1 beta chain-like [K06752]
  110204537: DLA class II histocompatibility antigen, DR-1 beta chain-like [K06752]
  RORA (110195741): nuclear receptor ROR-alpha isoform X1 [K08532]
  RORC (110221000): nuclear receptor ROR-gamma isoform X1 [K08534]
  MAF (110193194): transcription factor Maf isoform X1 [K09035]
  TLR2 (110213633): toll-like receptor 2 isoform X1 [K10159]
  TLR4 (110211357): toll-like receptor 4 [K10160]
  FOXP3 (110201010): forkhead box protein P3 [K10163]
  NOD2 (110207478): nucleotide-binding oligomerization domain-containing protein 2 [K10165]
  110215807: T-box transcription factor TBX21-like [K10166]
  110215917: T-box transcription factor TBX21-like [K10166]
  TLR5 (110205540): toll-like receptor 5 isoform X1 [K10168]
  STAT1 (110213248): signal transducer and activator of transcription 1-alpha/beta [K11220]
  STAT4 (110213328): signal transducer and activator of transcription 4 isoform X1 [K11222]
  STAT6 (110210962): signal transducer and activator of transcription 6 isoform X1 [K11225]
  TGFB1 (110202366): transforming growth factor beta-1 [K13375]
  TGFB2 (110205565): LOW QUALITY PROTEIN: transforming growth factor beta-2 [K13376]
  TGFB3 (110208305): transforming growth factor beta-3 [K13377]
  GATA3 (110193364): trans-acting T-cell-specific transcription factor GATA-3 isoform X1 [K17895]
  SMAD3 (110205871): mothers against decapentaplegic homolog 3 [K23605]

This pathway is Inflammatory bowel disease - Phascolarctos cinereus (koala).
KEGG pathway pcw05321
Class: Human Diseases > Immune disease
